RNA processing > pre-mRNA splicing > U6-associated LSm accessory ribonucleoprotein complex > component LSm2
Fragaria vesca, MapMan bin assignment (PLAZA 5.0)

Identifier: 16.2.3.2
Parent bin: RNA processing > pre-mRNA splicing > U6-associated LSm accessory ribonucleoprotein complex

Genes assigned to this bin (1):
- FvH4_3g16480
